MapMan bin: cell > development > zygote
Species: Chlamydomonas reinhardtii
Database: MapMan bin assignment (MapMan 3, JGI v5.5)
Identifier: 31.7.1
Parent bin: cell > development

Genes assigned to this bin (3):
- CHLRE_06g255700v5 (uncharacterized protein)
- CHLRE_06g304500v5 (uncharacterized protein)
- CHLRE_15g635400v5 (uncharacterized protein)
